Creatine biosynthesis in Corythaeola cristata

Class: Amine and polyamine biosynthesis. Proteins placed by automatic annotation (unreviewed entries).

Sub-pathway: creatine from L-arginine and glycine
Step 1 of 2: glycine amidinotransferase (EC 2.1.4.1). Genes: Gatm (CORCRI_R07657, A0A851L8B4)
  L-arginine + glycine = guanidinoacetate + L-ornithine [RHEA:13201]
